A KEGG organism pathway
Organism: Demequina sp. TMPB413 (Prokaryotes > Bacteria > Actinomycetota > Demequina)
The steps and any description are KEGG's general ones. This genome's genes are matched to them by orthology.

Reaction sequence 1:
(1) L-Valine <=> 3-Methyl-2-oxobutanoic acid. L-Valine + 2-Oxoglutarate <=> 3-Methyl-2-oxobutanoic acid + L-Glutamate (R01214, EC 2.6.1.42). Catalysed by branched-chain amino acid aminotransferase: LGT36_002230, LGT36_002335, LGT36_004540.
(2) 3-Methyl-2-oxobutanoic acid => 2-Dehydropantoate. 5,10-Methylenetetrahydrofolate + 3-Methyl-2-oxobutanoic acid + H2O <=> Tetrahydrofolate + 2-Dehydropantoate (R01226, EC 2.1.2.11). Catalysed by 3-methyl-2-oxobutanoate hydroxymethyltransferase: panB (LGT36_004040).
(3) 2-Dehydropantoate <=> (R)-Pantoate. (R)-Pantoate + NADP+ <=> 2-Dehydropantoate + NADPH + H+ (R02472, EC 1.1.1.169). Catalysed by 2-dehydropantoate 2-reductase: LGT36_008500.
(4) New starting compound: L-Aspartate => beta-Alanine. L-Aspartate <=> beta-Alanine + CO2 (R00489, EC 4.1.1.11). Catalysed by aspartate 1-decarboxylase: LGT36_009440.
(5) (R)-Pantoate + beta-Alanine => Pantothenate. ATP + (R)-Pantoate + beta-Alanine <=> AMP + Diphosphate + Pantothenate (R02473, EC 6.3.2.1). Catalysed by pantoate--beta-alanine ligase: panC (LGT36_009445).

Reaction sequence 2:
(1) Pantothenate => D-4'-Phosphopantothenate. ATP + Pantothenate <=> ADP + D-4'-Phosphopantothenate (R03018, EC 2.7.1.33). Catalysed by type I pantothenate kinase: coaA (LGT36_000470).
(2) D-4'-Phosphopantothenate => (R)-4'-Phosphopantothenoyl-L-cysteine. CTP + D-4'-Phosphopantothenate + L-Cysteine <=> CMP + Diphosphate + (R)-4'-Phosphopantothenoyl-L-cysteine (R04231, EC 6.3.2.5). Catalysed by phosphopantothenoylcysteine decarboxylase / phosphopantothenate---cysteine ligase: coaBC (LGT36_004855).
(3) (R)-4'-Phosphopantothenoyl-L-cysteine => Pantetheine 4'-phosphate. (R)-4'-Phosphopantothenoyl-L-cysteine <=> Pantetheine 4'-phosphate + CO2 (R03269, EC 4.1.1.36). Catalysed by phosphopantothenoylcysteine decarboxylase / phosphopantothenate---cysteine ligase: coaBC.
(4) Pantetheine 4'-phosphate <=> Dephospho-CoA. ATP + Pantetheine 4'-phosphate <=> Diphosphate + Dephospho-CoA (R03035, EC 2.7.7.3). Catalysed by pantetheine-phosphate adenylyltransferase: coaD (LGT36_002635).
(5) Dephospho-CoA => CoA. ATP + Dephospho-CoA <=> ADP + CoA (R00130, EC 2.7.1.24). Catalysed by dephospho-CoA kinase: coaE (LGT36_005340).

Further reactions:
  CoA + Apo-[acyl-carrier protein] => Acyl-carrier protein + Adenosine 3',5'-bisphosphate. CoA + Apo-[acyl-carrier protein] <=> Adenosine 3',5'-bisphosphate + Acyl-carrier protein (R01625, EC 2.7.8.7). Catalysed by holo-[acyl-carrier protein] synthase: LGT36_000480.
  Pyruvate => (S)-2-Acetolactate. (S)-2-Acetolactate + CO2 <=> 2 Pyruvate (R00226, EC 2.2.1.6). Catalysed by acetolactate synthase I/II/III large subunit: LGT36_002210; acetolactate synthase I/III small subunit: ilvN (LGT36_002215).
  (S)-2-Acetolactate => (R)-2,3-Dihydroxy-3-methylbutanoate. (R)-2,3-Dihydroxy-3-methylbutanoate + NADP+ <=> (S)-2-Acetolactate + NADPH + H+ (R04439, EC 1.1.1.86). Catalysed by ketol-acid reductoisomerase: ilvC (LGT36_002220).
  (R)-2,3-Dihydroxy-3-methylbutanoate => 3-Methyl-2-oxobutanoic acid. (R)-2,3-Dihydroxy-3-methylbutanoate <=> 3-Methyl-2-oxobutanoic acid + H2O (R04441, EC 4.2.1.9). Catalysed by dihydroxy-acid dehydratase: ilvD (LGT36_002185).
  Pantetheine => Pantetheine 4'-phosphate. ATP + Pantetheine <=> ADP + Pantetheine 4'-phosphate (R02971, EC 2.7.1.33). Catalysed by type I pantothenate kinase: coaA.
  N-((R)-Pantothenoyl)-L-cysteine => (R)-4'-Phosphopantothenoyl-L-cysteine. ATP + N-((R)-Pantothenoyl)-L-cysteine <=> ADP + (R)-4'-Phosphopantothenoyl-L-cysteine (R04391, EC 2.7.1.33). Catalysed by type I pantothenate kinase: coaA.

Name of this pathway: Pantothenate and CoA biosynthesis - Demequina sp. TMPB413
KEGG pathway dem00770
Class: Metabolism > Metabolism of cofactors and vitamins

Modules complete in this genome:
  Valine/isoleucine biosynthesis, pyruvate => valine / 2-oxobutanoate => isoleucine (M00019)
  Pantothenate biosynthesis, valine/L-aspartate => pantothenate (M00119)
  Coenzyme A biosynthesis, pantothenate => CoA (M00120)
